A KEGG organism pathway
Organism: Limnobacter profundi (Prokaryotes > Bacteria > Betaproteobacteria > Limnobacter)
The steps and any description are KEGG's general ones. This genome's genes are matched to them by orthology.

## Genes
* HKT17_12940: D-alanine--D-alanine ligase [K01921; EC 6.3.2.4]
* alr (HKT17_08965): alanine racemase [K01775; EC 5.1.1.1]
* murF (HKT17_12970): UDP-N-acetylmuramoyl-tripeptide--D-alanyl-D-alanine ligase [K01929; EC 6.3.2.10]
* HKT17_12965: phospho-N-acetylmuramoyl-pentapeptide-transferase [K01000; EC 2.7.8.13]
* murG (HKT17_12950): undecaprenyldiphospho-muramoylpentapeptide beta-N-acetylglucosaminyltransferase [K02563; EC 2.4.1.227]

Name of this pathway: Vancomycin resistance - Limnobacter profundi
KEGG pathway limn01502
Class: Human Diseases > Drug resistance: antimicrobial
